Folate Metabolism in Nostocales cyanobacterium HT 58 2
Subsystem of EMBL GEMs Nostocales cyanobacterium HT 58 2, a genome-scale metabolic model of Nostocales cyanobacterium HT 58 2. It holds 12 reactions and 13 genes.
The model file names no subsystems; reactions are grouped by the subsystem or pathway that their identifiers have in BiGG, VMH, KEGG or MetaCyc, so a group may be only a fragment of its pathway.

1. Glycolaldehyde dehydrogenase, EC 1.2.1.21
   Glycolaldehyde + H2O + Nicotinamide adenine dinucleotide -> Glycolate + 2 H+ + Nicotinamide adenine dinucleotide - reduced  (cytosol)
   Genes: WP_087538986.1 or WP_087539556.1 or WP_087541563.1

2. 2-amino-4-hydroxy-6-hydroxymethyldihydropteridine diphosphokinase
   ATP + 2 Amino 4 hydroxy 6 hydroxymethyl 7 8 dihydropteridine -> AMP + H+ + 2 Amino 4 hydroxy 6 hydroxymethyl 7 8 dihydropteridine diphosphate  (cytosol)
   Genes: WP_087538205.1

3. Dihydropteroate synthase, EC 2.5.1.15
   4-Aminobenzoate + 2 Amino 4 hydroxy 6 hydroxymethyl 7 8 dihydropteridine diphosphate -> Dihydropteroate + Diphosphate  (cytosol)
   Genes: WP_087538205.1

4. Aminomethyltransferase, EC 2.1.2.10
   5-Formyltetrahydrofolate + H+ -> H2O + 5,10-Methenyltetrahydrofolate  (cytosol)
   Genes: WP_087537952.1 or WP_087544110.1

5. Methenyltetrahydrofolate cyclohydrolase, EC 3.5.4.9
   H2O + 5,10-Methenyltetrahydrofolate <-> 10-Formyltetrahydrofolate + H+  (cytosol)
   Genes: WP_087541521.1

6. Formyltetrahydrofolate deformylase, EC 3.5.1.10
   10-Formyltetrahydrofolate + H2O -> Formate + H+ + 5,6,7,8-Tetrahydrofolate  (cytosol)
   Genes: WP_087542163.1

7. Glycine Cleavage System, EC 2.1.2.10
   Glycine + Nicotinamide adenine dinucleotide + 5,6,7,8-Tetrahydrofolate -> CO2 + 5,10-Methylenetetrahydrofolate + Nicotinamide adenine dinucleotide - reduced + Ammonium  (cytosol)
   Genes: WP_087538949.1 and WP_087544106.1 and WP_087544108.1 and WP_087544110.1

8. Methylenetetrahydrofolate dehydrogenase (NADP), EC 1.5.1.5
   5,10-Methylenetetrahydrofolate + Nicotinamide adenine dinucleotide phosphate <-> 5,10-Methenyltetrahydrofolate + Nicotinamide adenine dinucleotide phosphate - reduced  (cytosol)
   Genes: WP_087541521.1

9. Tetrahydrofolate aminomethyltransferase, EC 2.1.2.10
   H2O + 5,10-Methenyltetrahydrofolate -> 5-Formyltetrahydrofolate + H+  (cytosol)

10. 5 formethyltetrahydrofolate cyclo ligase, EC 6.3.3.2
   5-Formyltetrahydrofolate + ATP -> ADP + 5,10-Methenyltetrahydrofolate + Phosphate  (cytosol)
   Genes: WP_087537952.1

11. Methylenetetrahydrofolate dehydrogenase  NAD, EC 1.5.1.15
   5,10-Methylenetetrahydrofolate + Nicotinamide adenine dinucleotide -> 5,10-Methenyltetrahydrofolate + Nicotinamide adenine dinucleotide - reduced  (cytosol)
   Genes: WP_087546317.1

12. 5 10 methylenetetrahydrofolatereductase  NADPH, EC 1.5.1.20
   2 H+ + 5,10-Methylenetetrahydrofolate + Nicotinamide adenine dinucleotide phosphate - reduced -> 5-Methyltetrahydrofolate + Nicotinamide adenine dinucleotide phosphate  (cytosol)
   Genes: WP_087546484.1